Organism: Rhodobacter sphaeroides 2.4.1
Source: GCF_000012905Cyc 28.1 (computationally predicted pathway/genome database)

Reaction steps:
1. H+ + L-citrulline + phosphate <=> L-ornithine + carbamoyl phosphate (EC 2.1.3.3)
   enzyme: ornithine carbamoyltransferase, encoded by argF (RSP_2009)
2. carbamoyl phosphate + ADP <=> carbamate + ATP (EC 2.7.2)
   enzyme: carbamoyl-phosphate synthase small subunit, encoded by carA (RSP_1874)
   enzyme: carbamoyl-phosphate synthase large subunit, encoded by carB (RSP_0818)
3. carbamate + 2 H+ => ammonium + CO2 (EC 4.2.1.104; spontaneous)
   part of the overall reaction urea-1-carboxylate + H2O + 3 H+ => 2 ammonium + 2 CO2
   enzyme: Putative allophanate hydrolase subunit 2, encoded by RSP_3449

Genes (4): argF, carA, carB, RSP_3449

The pathway described above is: L-citrulline degradation

Identifier: CITRULLINE-DEG-PWY
Pathway class: Other Amino Acid Degradation
Evidence: computational
